FMN biosynthesis in Flavobacterium cutihirudinis

Class: Cofactor biosynthesis. Proteins placed by automatic annotation (unreviewed entries).

Sub-pathway: FMN from riboflavin (ATP route)
Step 1 of 1: riboflavin kinase (EC 2.7.1.26); FAD synthase (EC 2.7.7.2). Genes: BD847_1471 (A0A3D9FVJ7)
  riboflavin + ATP = FMN + ADP + H(+) [RHEA:14357]
  FMN + ATP + H(+) = FAD + diphosphate [RHEA:17237]
